# DNA replication - Sphingobium phenoxybenzoativorans
KEGG pathway spph03030
Organism: Sphingobium phenoxybenzoativorans (Prokaryotes > Bacteria > Alphaproteobacteria > Sphingobium)
The steps and any description are KEGG's general ones. This genome's genes are matched to them by orthology.
Only part of this genome's gene assignments is listed here.
Class: Genetic Information Processing > Replication and repair

A complex network of interacting proteins and enzymes is required for DNA replication. Generally, DNA replication follows a multistep enzymatic pathway. At the DNA replication fork, a DNA helicase (DnaB or MCM complex) precedes the DNA synthetic machinery and unwinds the duplex parental DNA in cooperation with the SSB or RPA. On the leading strand, replication occurs continuously in a 5 to 3 direction, whereas on the lagging strand, DNA replication occurs discontinuously by synthesis and joining of short Okazaki fragments. In prokaryotes, the leading strand replication apparatus consists of a DNA polymerase (pol III core), a sliding clamp (beta), and a clamp loader (gamma delta complex). The DNA primase (DnaG) is needed to form RNA primers. Normally, during replication of the lagging-strand DNA template, an RNA primer is removed either by an RNase H or by the 5 to 3 exonuclease activity of DNA pol I, and the DNA ligase joins the Okazaki fragments. In eukaryotes, three DNA polymerases (alpha, delta, and epsilon) have been identified. DNA primase forms a permanent complex with DNA polymerase alpha. PCNA and RFC function as a clamp and a clamp loader. FEN 1 and RNase H1 remove the RNA from the Okazaki fragments and DNA ligase I joins the DNA.

Genes:
ligA (KFK14_06315): NAD-dependent DNA ligase LigA [K01972; EC 6.5.1.2]
KFK14_14380: replicative DNA helicase [K02314; EC 5.6.2.3]
dnaG (KFK14_10530): DNA primase [K02316; EC 2.7.7.101]
polA (KFK14_17330): DNA polymerase I [K02335; EC 2.7.7.7]
dnaE (KFK14_14550): DNA polymerase III subunit alpha [K02337; EC 2.7.7.7]
KFK14_00180: DNA polymerase III subunit beta [K02338; EC 2.7.7.7]
KFK14_08685: DNA polymerase III subunit chi [K02339; EC 2.7.7.7]
KFK14_00565: DNA polymerase III subunit delta [K02340; EC 2.7.7.7]
KFK14_12125: AAA family ATPase [K02341; EC 2.7.7.7]
dnaQ (KFK14_01020): DNA polymerase III subunit epsilon [K02342; EC 2.7.7.7]
KFK14_19025: 3'-5' exonuclease [K02342; EC 2.7.7.7]
KFK14_13270: DNA polymerase III subunit gamma/tau [K02343; EC 2.7.7.7]
ssb (KFK14_01315): single-strand DNA-binding protein [K03111]
rnhA (KFK14_15655): ribonuclease HI [K03469; EC 3.1.26.4]
KFK14_04165: ribonuclease HII [K03470; EC 3.1.26.4]
